Lipopolysaccharide biosynthesis in Kaistella daneshvariae
Subsystem of 2487074.3 (emmamglass/ProbioticsAndWomensHealth), a genome-scale metabolic model of Kaistella daneshvariae. It holds 12 reactions and 16 genes.
The model file names no subsystems; reactions are grouped by the subsystem or pathway that their identifiers have in BiGG, VMH, KEGG or MetaCyc, so a group may be only a fragment of its pathway.
Gene identifiers with a prefix, such as fba:FIC_01303, appear to be sequence matches in KEGG and can belong to other species.

reaction | equation | compartment | EC | gene rule | PMID
2-Dehydro-3-deoxy-D-octonate-8-phosphate | H2O + Phosphoenolpyruvate + D-Arabinose5-phosphate -> 3-Deoxy-D-manno-octulosonate8-phosphate + Phosphate | cytosol | 2.5.1.55, 4.1.2.16 | fba:FIC_01303 | -
3-Deoxy-Manno-Octulosonate-8-Phosphatase | H2O + 3-Deoxy-D-manno-octulosonate8-phosphate -> Phosphate + KDO | cytosol | 3.1.3.45 | fba:FIC_02544 | -
CTP:3-deoxy-D-manno-octulosonate cytidylyltransferase | CTP + KDO -> CMP-KDO + PPi + H+ | cytosol | 2.7.7.38 | lyj:FKV23_08795 or ran:Riean_0679 | -
Cmp-3-Deoxy-D-Manno-Oct-2-Ulosonate:(Kdo)-Lipid Iva 3-Deoxy-D-Manno-Oct-2-Ulosonate Transferase | KDO-lipid IV(A) + CMP-KDO <-> kdo2-lipid iva + CMP + H+ | cytosol | 2.4.99.13 | fba:FIC_00409 | -
LAUROYLACYLTRAN-RXN | kdo2-lipid iva + Dodecanoyl-ACP <-> Lauroyl-KDO2-lipid IV(A) + ACP | cytosol | 2.3.1.-, 2.3.1.241 | chrz:CO230_07200 | -
(R)-3-Hydroxytetradecanoly-[Acyl-Carrier-Protein]:Udp-N-Acetyl-Glucosamine 3-O-(3-Hydroxytetradecanoyl)Transferase | HMA + UDP-N-acetylglucosamine + H+ <-> UDP-3-O-(beta-hydroxymyristoyl)-N-acetylglucosamine + ACP | cytosol | 2.3.1.129 | phm:PSMK_05860 or chrz:CO230_02390 | -
LpxC deacetylase | H2O + UDP-3-O-(beta-hydroxymyristoyl)-N-acetylglucosamine <-> Acetate + UDP-3-O-(beta-hydroxymyristoyl)-D-glucosamine | cytosol | 3.5.1.108 | fba:FIC_01913 | -
(3R)-3-Hydroxymyristoyl-[Acyl-Carrier Protein]:Udp-3-O-[(3R)-3-Hydroxymyristoyl]-Alpha-D-Glucosamine N-Acetyltransferase | UDP-2,3-bis(3-hydroxytetradecanoyl)glucosamine + ACP <-> UDP-3-O-(beta-hydroxymyristoyl)-D-glucosamine + HMA | cytosol | 2.3.1.191 | ctak:4412677_01057 or fba:FIC_01914 or dhy:DESAM_20948 | -
Cmp-3-Deoxy-D-Manno-Oct-2-Ulosonate:Lipid Iva 3-Deoxy-D-Manno-Oct-2-Ulosonate Transferase | Lipid IV(A) + CMP-KDO <-> KDO-lipid IV(A) + CMP + H+ | cytosol | 2.4.99.12 | fba:FIC_00409 | -
Udp-2,3-Diacylglucosamine Pyrophosphatase | H2O + UDP-2,3-bis(3-hydroxytetradecanoyl)glucosamine -> 2 H+ + UMP + Lipid X | cytosol | 3.6.1.54 | fba:FIC_00672 | -
Udp-2,3-Bis(3-Hydroxytetradecanoyl)Glucosamine:2,3-Bis-(3-Hydroxytetradecanoyl)-Alpha-D-Glucosaminyl-1-Phosphate 2,3-Bis(3-Hydroxytetradecanoyl)-Glucosaminyltransferase | UDP-2,3-bis(3-hydroxytetradecanoyl)glucosamine + Lipid X <-> Lipid A disaccharide + UDP | cytosol | 2.4.1.182 | cnr:EB819_09265 | -
Lipid-A 4'-Kinase | ATP + Lipid A disaccharide <-> ADP + H+ + Lipid IV(A) | cytosol | 2.7.1.130 | paeu:BN889_03330 or chrz:CO230_09790 | -

Genes: lyj:FKV23_08795, ran:Riean_0679, fba:FIC_00409, cnr:EB819_09265, phm:PSMK_05860, chrz:CO230_02390, ctak:4412677_01057, fba:FIC_01914, dhy:DESAM_20948, paeu:BN889_03330, chrz:CO230_09790, chrz:CO230_07200, fba:FIC_01303, fba:FIC_02544, fba:FIC_01913, fba:FIC_00672